A KEGG organism pathway
Organism: Dehalogenimonas etheniformans (Prokaryotes > Bacteria > Chloroflexota > Dehalogenimonas)
Projected from a reference pathway through KEGG orthologs, so not all of it need apply to this organism.
Only part of this genome's gene assignments is listed here.

[Reaction sequence 1]
1) L-Glutamate => L-Glutamyl 5-phosphate. ATP + L-Glutamate <=> ADP + L-Glutamyl 5-phosphate (R00239, EC 2.7.2.11). Catalysed by glutamate 5-kinase: proB (HX448_08255).
2) L-Glutamyl 5-phosphate => L-Glutamate 5-semialdehyde. L-Glutamate 5-semialdehyde + Orthophosphate + NADP+ <=> L-Glutamyl 5-phosphate + NADPH + H+ (R03313, EC 1.2.1.41). Catalysed by glutamate-5-semialdehyde dehydrogenase: HX448_04315.
3) L-Glutamate 5-semialdehyde <=> (S)-1-Pyrroline-5-carboxylate. L-Glutamate 5-semialdehyde <=> (S)-1-Pyrroline-5-carboxylate + H2O (R03314). Non-enzymatic.
4) (S)-1-Pyrroline-5-carboxylate <=> L-Proline. L-Proline + NADP+ <=> (S)-1-Pyrroline-5-carboxylate + NADPH + H+ (R01251, EC 1.5.1.2). Catalysed by pyrroline-5-carboxylate reductase: HX448_09650.

[Further reactions]
(S)-1-Pyrroline-5-carboxylate <=> L-Proline. L-Proline + NAD+ <=> (S)-1-Pyrroline-5-carboxylate + NADH + H+ (R01248, EC 1.5.1.2). Catalysed by pyrroline-5-carboxylate reductase: HX448_09650.
N-Carbamoylputrescine => Putrescine. N-Carbamoylputrescine + H2O <=> Putrescine + CO2 + Ammonia (R01152, EC 3.5.1.53). Catalysed by N-carbamoylputrescine amidase: HX448_06980.
L-1-Pyrroline-3-hydroxy-5-carboxylate => Hydroxyproline. Hydroxyproline + NAD+ <=> L-1-Pyrroline-3-hydroxy-5-carboxylate + NADH + H+ (R03291, EC 1.5.1.2). Catalysed by pyrroline-5-carboxylate reductase: HX448_09650.
L-1-Pyrroline-3-hydroxy-5-carboxylate => Hydroxyproline. Hydroxyproline + NADP+ <=> L-1-Pyrroline-3-hydroxy-5-carboxylate + NADPH + H+ (R03293, EC 1.5.1.2). Catalysed by pyrroline-5-carboxylate reductase: HX448_09650.

The pathway described above: Arginine and proline metabolism - Dehalogenimonas etheniformans
KEGG pathway deth00330
Class: Metabolism > Amino acid metabolism

[Modules complete in this genome]
Proline biosynthesis, glutamate => proline (M00015)
